A KEGG organism pathway
Organism: Artibeus jamaicensis (Jamaican fruit-eating bat) (Eukaryotes > Animals > Mammals > Chiroptera)
Projected from a reference pathway through KEGG orthologs, so not all of it need apply to this organism.

Interactions and regulation (reference wiring, genes placed by orthology)
* IL6 activates IL6R.
* IL6R indirectly activates STAT3.
* STAT3 induces expression of HIF1A.
* IFNG activates IFNGR1/IFNGR2.
* IFNGR1/IFNGR2 indirectly activates RELA/NFKB1.
* RELA/NFKB1 induces expression of HIF1A.
* INS/EGF/IGF1 activates INSR/EGFR/IGF1R.
* INSR/EGFR/IGF1R indirectly activates MAP2K1/MAP2K2 and PIK3CA group (PIK3CA, PIK3CB, PIK3CD, PIK3R3, PIK3R1, PIK3R2).
* MAP2K1/MAP2K2 activates MAPK3/MAPK1.
* MAPK3/MAPK1 activates MKNK2/119045082 [MKNK].
* MAPK3/MAPK1 inhibits EIF4EBP1.
* MKNK2/119045082 [MKNK] activates EIF4E group (EIF4E, EIF4E2, EIF4E1B, 119045012 [EIF4E], 119065424 [EIF4E]).
* EIF4EBP1 inhibits EIF4E group.
* PIK3CA group activates AKT2/AKT3/AKT1.
* AKT2/AKT3/AKT1 indirectly activates MTOR.
* MTOR activates RPS6KB2/RPS6KB1.
* MTOR inhibits EIF4EBP1.
* RPS6KB2/RPS6KB1 activates RPS6 group (RPS6, 119035211 [RP-S6e], 119042644 [RP-S6e], 119064525 [RP-S6e]).
* Lipopolysaccharide activates TLR4.
* TLR4 indirectly activates RELA/NFKB1.
* The complex of VHL/119038335 [VHL]/119041442 [VHL] + RBX1 + ELOB + ELOC inhibits HIF1A by ubiquitination.
* Nitric oxide inhibits EGLN2/EGLN1/EGLN3.
* EGLN2/EGLN1/EGLN3 activates HIF1A.
* Oxygen activates EGLN2/EGLN1/EGLN3.
* Fe2+ activates EGLN2/EGLN1/EGLN3.
* The complex of ARNT + EP300/CREBBP + HIF1A induces expression of TIMP1, LTBR, EPO, TF/119048279 [TF]/119050880 [TF], TFRC, VEGFA, FLT1/119041773 [FLT1], EGF, SERPINE1, ANGPT1/ANGPT2/ANGPT4, TEK, EDN1, NOS2, NOS3, HMOX1, NPPA, SLC2A1, PDK1, HK1 group (HK1, HKDC1, HK2, HK3), PFKM/PFKP/PFKL, GAPDH group (GAPDH, 119043154 [GAPDH], 119059345 [GAPDH], 119045596 [GAPDH], 119048587 [GAPDH], 119056868 [GAPDH], 119065099 [GAPDH], 119050287 [GAPDH]), ALDOA group (ALDOA, ALDOB, ALDOC, 119040430 [ALDO]), PGK1/PGK2, PFKFB3/119039559 [PFKFB3], LDHB group (LDHB, LDHA, 119034900 [LDH], 119053090 [LDH]), BCL2, CDKN1A/CDKN1B and ENO2 group (ENO2, ENO3, ENO1, 119038816 [ENO1_2_3], 119039101 [ENO1_2_3], 119042697 [ENO1_2_3], 119059809 [ENO1_2_3], 119046917 [ENO1_2_3]).
* Ascorbate activates EGLN2/EGLN1/EGLN3.
* 2-Oxoglutarate activates EGLN2/EGLN1/EGLN3.
* CYBB activates Superoxide.
* Superoxide activates PLCG1/PLCG2.
* PLCG1/PLCG2 activates Diacylglycerol and D-myo-Inositol 1,4,5-trisphosphate.
* Diacylglycerol activates PRKCA/PRKCB/PRKCG.
* PRKCA/PRKCB/PRKCG activates MTOR.
* PRKCA/PRKCB/PRKCG inhibits EGLN2/EGLN1/EGLN3.
* Calcium cation activates CAMK2D group (CAMK2D, CAMK2G, CAMK2B, CAMK2A).
* CAMK2D group activates EP300/CREBBP.
* PDK1 inhibits PDHA2 group (PDHA2, PDHA1, PDHB, 119044419 [PDHA], 119064190 [PDHA], 119049306 [PDHB]) by phosphorylation.

Genes
* IL6 (119042560): interleukin-6 isoform X1 [K05405]
* IL6R (119061811): interleukin-6 receptor subunit alpha isoform X1 [K05055]
* STAT3 (119052142): signal transducer and activator of transcription 3 isoform X1 [K04692]
* TLR4 (119056324): toll-like receptor 4 isoform X1 [K10160]
* IFNG (119042309): interferon gamma [K04687]
* IFNGR1 (119051850): interferon gamma receptor 1 [K05132]
* IFNGR2 (119035735): interferon gamma receptor 2 [K05133]
* RELA (119050282): transcription factor p65 [K04735]
* NFKB1 (119057921): nuclear factor NF-kappa-B p105 subunit isoform X1 [K02580]
* INS (119057541): insulin [K04526]
* EGF (119057431): pro-epidermal growth factor isoform X1 [K04357]
* IGF1 (119060308): insulin-like growth factor I isoform X6 [K05459]
* INSR (119045329): insulin receptor isoform X1 [K04527; EC 2.7.10.1]
* EGFR (119057339): epidermal growth factor receptor isoform X1 [K04361; EC 2.7.10.1]
* IGF1R (119049802): insulin-like growth factor 1 receptor isoform X1 [K05087; EC 2.7.10.1]
* MAP2K1 (119057101): dual specificity mitogen-activated protein kinase kinase 1 [K04368; EC 2.7.12.2]
* MAP2K2 (119063754): dual specificity mitogen-activated protein kinase kinase 2 [K04369; EC 2.7.12.2]
* MAPK3 (119040930): mitogen-activated protein kinase 3 [K04371; EC 2.7.11.24]
* MAPK1 (119059157): mitogen-activated protein kinase 1 [K04371; EC 2.7.11.24]
* 119045082: MAP kinase-interacting serine/threonine-protein kinase 1 isoform X1 [K04372; EC 2.7.11.1]
* MKNK2 (119043820): MAP kinase-interacting serine/threonine-protein kinase 2 isoform X1 [K04372; EC 2.7.11.1]
* PIK3CA (119043036): phosphatidylinositol 4,5-bisphosphate 3-kinase catalytic subunit alpha isoform [K00922; EC 2.7.1.153]
* PIK3CB (119044861): phosphatidylinositol 4,5-bisphosphate 3-kinase catalytic subunit beta isoform isoform X1 [K00922; EC 2.7.1.153]
* PIK3CD (119064089): phosphatidylinositol 4,5-bisphosphate 3-kinase catalytic subunit delta isoform isoform X1 [K00922; EC 2.7.1.153]
* PIK3R3 (119052227): phosphatidylinositol 3-kinase regulatory subunit gamma isoform X1 [K02649]
* PIK3R1 (119053288): phosphatidylinositol 3-kinase regulatory subunit alpha isoform X1 [K02649]
* PIK3R2 (119046830): phosphatidylinositol 3-kinase regulatory subunit beta [K02649]
* AKT2 (119040479): RAC-beta serine/threonine-protein kinase [K04456; EC 2.7.11.1]
* AKT3 (119053408): RAC-gamma serine/threonine-protein kinase [K04456; EC 2.7.11.1]
* AKT1 (119063115): RAC-alpha serine/threonine-protein kinase [K04456; EC 2.7.11.1]
* MTOR (119064071): serine/threonine-protein kinase mTOR isoform X1 [K07203; EC 2.7.11.1]
* EIF4EBP1 (119065028): eukaryotic translation initiation factor 4E-binding protein 1 [K07205]
* 119045012: LOW QUALITY PROTEIN: eukaryotic translation initiation factor 4E type 2-like [K03259]
* EIF4E (119046526): eukaryotic translation initiation factor 4E [K03259]
* EIF4E2 (119054312): eukaryotic translation initiation factor 4E type 2 isoform X4 [K03259]
* EIF4E1B (119062958): eukaryotic translation initiation factor 4E type 1B [K03259]
* 119065424: LOW QUALITY PROTEIN: eukaryotic translation initiation factor 4E-like [K03259]
* RPS6KB2 (119041842): ribosomal protein S6 kinase beta-2 [K04688; EC 2.7.11.1]
* RPS6KB1 (119062679): ribosomal protein S6 kinase beta-1 isoform X1 [K04688; EC 2.7.11.1]
* 119035211: LOW QUALITY PROTEIN: 40S ribosomal protein S6-like [K02991]
* RPS6 (119039580): 40S ribosomal protein S6 isoform X1 [K02991]
* 119042644: 40S ribosomal protein S6-like [K02991]
* 119064525: LOW QUALITY PROTEIN: 40S ribosomal protein S6-like [K02991]
* HIF1A (119039594): hypoxia-inducible factor 1-alpha [K08268]
* 119038335: von Hippel-Lindau disease tumor suppressor [K03871]
* 119041442: von Hippel-Lindau disease tumor suppressor-like [K03871]
* VHL (119058834): von Hippel-Lindau disease tumor suppressor-like [K03871]
* RBX1 (119060371): E3 ubiquitin-protein ligase RBX1 [K03868; EC 2.3.2.32]
* ELOC (119053416): elongin-C [K03872]
* ELOB (119058208): elongin-B [K03873]
* CUL2 (119038940): cullin-2 [K03870]
* EGLN2 (119040737): prolyl hydroxylase EGLN2 [K09592; EC 1.14.11.29]
* EGLN1 (119042924): egl nine homolog 1 isoform X1 [K09592; EC 1.14.11.29]
* EGLN3 (119061156): prolyl hydroxylase EGLN3 [K09592; EC 1.14.11.29]
* ARNT (119034693): aryl hydrocarbon receptor nuclear translocator isoform X1 [K09097]
* EP300 (119060587): histone acetyltransferase p300 isoform X1 [K04498; EC 2.3.1.48]
* CREBBP (119056235): CREB-binding protein isoform X3 [K04498; EC 2.3.1.48]
* CYBB (119063653): cytochrome b-245 heavy chain [K21421; EC 1.-.-.-]
* PLCG1 (119063199): 1-phosphatidylinositol 4,5-bisphosphate phosphodiesterase gamma-1 isoform X3 [K01116; EC 3.1.4.11]
* PLCG2 (119047103): 1-phosphatidylinositol 4,5-bisphosphate phosphodiesterase gamma-2 [K05859; EC 3.1.4.11]
* PRKCA (119036326): protein kinase C alpha type [K02677; EC 2.7.11.13]
* PRKCB (119043241): protein kinase C beta type isoform X1 [K19662; EC 2.7.11.13]
* PRKCG (119036009): protein kinase C gamma type [K19663; EC 2.7.11.13]
* CAMK2D (119037697): calcium/calmodulin-dependent protein kinase type II subunit delta isoform X4 [K04515; EC 2.7.11.17]
* CAMK2G (119038077): calcium/calmodulin-dependent protein kinase type II subunit gamma isoform X6 [K04515; EC 2.7.11.17]
* CAMK2B (119052888): calcium/calmodulin-dependent protein kinase type II subunit beta isoform X2 [K04515; EC 2.7.11.17]
* CAMK2A (119061401): calcium/calmodulin-dependent protein kinase type II subunit alpha isoform X1 [K04515; EC 2.7.11.17]
* TIMP1 (119060159): metalloproteinase inhibitor 1 [K16451]
* LTBR (119060191): tumor necrosis factor receptor superfamily member 3 [K03159]
* EPO (119041558): erythropoietin isoform X1 [K05437]
* TF (119048276): serotransferrin-like [K14736]
* 119048279: inhibitor of carbonic anhydrase-like [K14736]
* 119050880: serotransferrin-like [K14736]
* TFRC (119050872): transferrin receptor protein 1 [K06503]
* VEGFA (119055590): vascular endothelial growth factor A [K05448]
* 119041773: vascular endothelial growth factor receptor kdr-like [K05096; EC 2.7.10.1]
* FLT1 (119064949): vascular endothelial growth factor receptor 1 [K05096; EC 2.7.10.1]
* SERPINE1 (119044724): plasminogen activator inhibitor 1 [K03982]
* ANGPT1 (119054343): angiopoietin-1 [K05465]
* ANGPT2 (119040807): angiopoietin-2 isoform X1 [K05466]
* ANGPT4 (119047700): angiopoietin-4 [K05467]
* TEK (119046176): angiopoietin-1 receptor [K05121; EC 2.7.10.1]
* EDN1 (119054876): endothelin-1 [K16366]
* NOS2 (119062015): LOW QUALITY PROTEIN: nitric oxide synthase, inducible [K13241; EC 1.14.13.39]
* NOS3 (119039263): nitric oxide synthase, endothelial [K13242; EC 1.14.13.39]
* HMOX1 (119060410): heme oxygenase 1 [K00510; EC 1.14.14.18]
* NPPA (119064118): natriuretic peptides A [K12334]
* SLC2A1 (119052239): solute carrier family 2, facilitated glucose transporter member 1 [K07299]
* PDK1 (119053640): pyruvate dehydrogenase (acetyl-transferring) kinase isozyme 1, mitochondrial isoform X1 [K12077; EC 2.7.11.2]
* HK1 (119038115): hexokinase-1 isoform X1 [K00844; EC 2.7.1.1]
* HKDC1 (119038131): hexokinase HKDC1 [K00844; EC 2.7.1.1]
* HK2 (119038386): hexokinase-2 isoform X1 [K00844; EC 2.7.1.1]
* HK3 (119062960): hexokinase-3 isoform X1 [K00844; EC 2.7.1.1]
* PFKM (119042065): ATP-dependent 6-phosphofructokinase, muscle type isoform X1 [K00850; EC 2.7.1.11]
* PFKP (119057685): ATP-dependent 6-phosphofructokinase, platelet type [K00850; EC 2.7.1.11]
* PFKL (119058740): ATP-dependent 6-phosphofructokinase, liver type [K00850; EC 2.7.1.11]
* 119043154: glyceraldehyde 3-phosphate dehydrogenase (phosphorylating) [K00134; EC 1.2.1.12]
* 119059345: glyceraldehyde 3-phosphate dehydrogenase (phosphorylating) [K00134; EC 1.2.1.12]
* GAPDH (119060182): glyceraldehyde-3-phosphate dehydrogenase [K00134; EC 1.2.1.12]
* 119045596: glyceraldehyde-3-phosphate dehydrogenase 2, cytosolic [K00134; EC 1.2.1.12]
* 119048587: glyceraldehyde-3-phosphate dehydrogenase 2-like [K00134; EC 1.2.1.12]
* 119056868: glyceraldehyde 3-phosphate dehydrogenase (phosphorylating) [K00134; EC 1.2.1.12]
* 119065099: glyceraldehyde-3-phosphate dehydrogenase 1, cytosolic isoform X1 [K00134; EC 1.2.1.12]
* 119050287: glyceraldehyde 3-phosphate dehydrogenase (phosphorylating) [K00134; EC 1.2.1.12]
* 119040430: fructose-bisphosphate aldolase 1, cytoplasmic [K01623; EC 4.1.2.13]
* ALDOA (119040954): fructose-bisphosphate aldolase A isoform X1 [K01623; EC 4.1.2.13]
* ALDOB (119045950): fructose-bisphosphate aldolase B [K01623; EC 4.1.2.13]
* ALDOC (119062042): fructose-bisphosphate aldolase C [K01623; EC 4.1.2.13]
* 119038816: enolase 1 [K01689; EC 4.2.1.11]
* 119039101: enolase-related protein 1 [K01689; EC 4.2.1.11]
* 119042697: enolase-like [K01689; EC 4.2.1.11]
* 119059809: enolase 1/2/3 [K01689; EC 4.2.1.11]
* ENO2 (119060546): gamma-enolase [K01689; EC 4.2.1.11]
* 119046917: alpha-enolase-like [K01689; EC 4.2.1.11]
* ENO3 (119048599): beta-enolase isoform X1 [K01689; EC 4.2.1.11]
* ENO1 (119055926): alpha-enolase [K01689; EC 4.2.1.11]
* PGK1 (119039453): phosphoglycerate kinase 1 [K00927; EC 2.7.2.3]
* PGK2 (119053621): phosphoglycerate kinase 2 [K00927; EC 2.7.2.3]
* 119039559: 6-phosphofructo-2-kinase/fructose-2, 6-bisphosphatase-like [K01103; EC 2.7.1.105, 3.1.3.46]
* PFKFB3 (119056680): 6-phosphofructo-2-kinase/fructose-2, 6-bisphosphatase 3 isoform X1 [K01103; EC 2.7.1.105, 3.1.3.46]
* 119034900: L-lactate dehydrogenase [K00016; EC 1.1.1.27]
* LDHB (119042839): L-lactate dehydrogenase B chain [K00016; EC 1.1.1.27]
* 119053090: L-lactate dehydrogenase [K00016; EC 1.1.1.27]
* LDHA (119053093): L-lactate dehydrogenase A chain [K00016; EC 1.1.1.27]
* BCL2 (119057575): apoptosis regulator Bcl-2 isoform X1 [K02161]
* CDKN1A (119050063): cyclin-dependent kinase inhibitor 1 [K06625]
* CDKN1B (119042826): cyclin-dependent kinase inhibitor 1B [K06624]
* PDHA2 (119043051): pyruvate dehydrogenase E1 component subunit alpha, testis-specific form, mitochondrial isoform X1 [K00161; EC 1.2.4.1]
* 119044419: pyruvate dehydrogenase E1 component subunit alpha-1, mitochondrial [K00161; EC 1.2.4.1]
* 119064190: pyruvate dehydrogenase E1 component subunit alpha-3, chloroplastic [K00161; EC 1.2.4.1]
* PDHA1 (119058337): pyruvate dehydrogenase E1 component subunit alpha, somatic form, mitochondrial [K00161; EC 1.2.4.1]
* PDHB (119043350): pyruvate dehydrogenase E1 component subunit beta, mitochondrial [K00162; EC 1.2.4.1]
* 119049306: pyruvate dehydrogenase E1 component subunit beta-1, mitochondrial [K00162; EC 1.2.4.1]

Compounds on the reference map, across all species
ATP; Oxygen; Pyruvate; Acetyl-CoA; 2-Oxoglutarate; D-Glucose; Ascorbate; Calcium cation; Diacylglycerol; (S)-Lactate; Lipopolysaccharide; Nitric oxide; Superoxide; D-myo-Inositol 1,4,5-trisphosphate; Fe2+

Name of this pathway: HIF-1 signaling pathway - Artibeus jamaicensis (Jamaican fruit-eating bat)
KEGG pathway ajm04066
Class: Environmental Information Processing > Signal transduction

Hypoxia-inducible factor 1 (HIF-1) is a transcription factor that functions as a master regulator of oxygen homeostasis. It consists of two subunits: an inducibly-expressed HIF-1alpha subunit and a constitutively-expressed HIF-1beta subunit. Under normoxia, HIF-1 alpha undergoes hydroxylation at specific prolyl residues which leads to an immediate ubiquitination and subsequent proteasomal degradation of the subunit. In contrast, under hypoxia, HIF-1 alpha subunit becomes stable and interacts with coactivators such as p300/CBP to modulate its transcriptional activity. Eventually, HIF-1 acts as a master regulator of numerous hypoxia-inducible genes under hypoxic conditions. The target genes of HIF-1 encode proteins that increase O2 delivery and mediate adaptive responses to O2 deprivation. Despite its name, HIF-1 is induced not only in response to reduced oxygen availability but also by other stimulants, such as nitric oxide, or various growth factors.

Related pathways
* Citrate cycle (TCA cycle); MAPK signaling pathway; Calcium signaling pathway; Ubiquitin mediated proteolysis; mTOR signaling pathway; PI3K-Akt signaling pathway; VEGF signaling pathway
